Fructose and mannose metabolism in Lelliottia amnigena
Subsystem of Lelliottia_amnigena_S47_bc47__testmultiplegenomes_RAST_fbamodel_SEED_model (TheMEMOLab/SalmonMicrobialGenomeAtlas_SMGA), a genome-scale metabolic model of Lelliottia amnigena. It holds 13 reactions and 11 genes.
The model file names no subsystems; reactions are grouped by the subsystem or pathway that their identifiers have in BiGG, VMH, KEGG or MetaCyc, so a group may be only a fragment of its pathway.

reaction | equation | compartment | EC | gene rule | PMID
rxn01870_c0: D-Fructose 1-phosphate D-glyceraldehyde-3-phosphate-lyase | D-fructose-1-phosphate ⇌ Glycerone-phosphate + D-Glyceraldehyde | cytosol_0 | 4.1.2.13 | Lelliottia_amnigena_S47_bc47__testmultiplegenomes.RAST.CDS.4851 | -
rxn01621_c0: L-Rhamnulose-1-phosphate lactaldehyde-lyase | L-Rhamnulose 1-phosphate ⇌ Glycerone-phosphate + L-Lactaldehyde | cytosol_0 | 4.1.2.19 | Lelliottia_amnigena_S47_bc47__testmultiplegenomes.RAST.CDS.3993 | -
rxn06578_c0: Protein-N(pai)-phosphohistidine:sugar N(pai)-phosphotransferase | L-Sorbose + Protein N-pros-phosphohistidine ⇌ L-Sorbose 1P + Protein histidine | cytosol_0 | 2.7.1.69 | Lelliottia_amnigena_S47_bc47__testmultiplegenomes.RAST.CDS.887 | -
rxn01492_c0: ATP:D-fructose-1-phosphate 6-phosphotransferase | ATP + D-fructose-1-phosphate → ADP + H+ + D-fructose-1,6-bisphosphate | cytosol_0 | 2.7.1.56 | Lelliottia_amnigena_S47_bc47__testmultiplegenomes.RAST.CDS.407 | -
rxn03962_c0: GDP-L-fucose:NADP+ 4-oxidoreductase (3,5-epimerizing) | NADP + GDP-L-fucose ⇌ NADPH + H+ + GDP-4-dehydro-D-rhamnose | cytosol_0 | 1.1.1.271 | Lelliottia_amnigena_S47_bc47__testmultiplegenomes.RAST.CDS.531 | -
rxn01761_c0: L-Rhamnose ketol-isomerase | L-Rhamnose ⇌ L-Rhamnulose | cytosol_0 | 5.3.1.14 | Lelliottia_amnigena_S47_bc47__testmultiplegenomes.RAST.CDS.3994 | -
rxn02161_c0: ATP:L-rhamnulose 1-phosphotransferase | ATP + L-Rhamnulose → ADP + H+ + L-Rhamnulose 1-phosphate | cytosol_0 | 2.7.1.5 | Lelliottia_amnigena_S47_bc47__testmultiplegenomes.RAST.CDS.3995 | -
rxn15337_c0: L-Rhamnose ketol-isomerase | beta-L-Rhamnose ⇌ L-Rhamnulose | cytosol_0 | 5.3.1.14 | Lelliottia_amnigena_S47_bc47__testmultiplegenomes.RAST.CDS.3994 | -
rxn15338_c0: L-Rhamnose ketol-isomerase | alpha-L-Rhamnose ⇌ L-Rhamnulose | cytosol_0 | 5.3.1.14 | Lelliottia_amnigena_S47_bc47__testmultiplegenomes.RAST.CDS.3994 | -
rxn01329_c0: D-Mannose 6-phosphate 1,6-phosphomutase | D-mannose-6-phosphate ⇌ D-Mannose1-phosphate | cytosol_0 | 5.4.2.8 | Lelliottia_amnigena_S47_bc47__testmultiplegenomes.RAST.CDS.535 | -
rxn00639_c0: GDP mannose mannophosphohydrolase | H2O + GDP-mannose ⇌ 2 H+ + GMP + D-Mannose1-phosphate | cytosol_0 | 3.6.1.-, 3.6.1.21 | Lelliottia_amnigena_S47_bc47__testmultiplegenomes.RAST.CDS.203 | -
rxn00640_c0: GDP:D-mannose-1-phosphate guanylyltransferase | GDP + D-Mannose1-phosphate → Phosphate + GDP-mannose | cytosol_0 | 2.7.7.22 | Lelliottia_amnigena_S47_bc47__testmultiplegenomes.RAST.CDS.534 | -
rxn00642_c0: GDP mannose 4 6 hydro lyase GDP 4 dehydro 6 deoxy D mannose forming | GDP-mannose → H2O + GDP-4-dehydro-D-rhamnose | cytosol_0 | 4.2.1.47 | Lelliottia_amnigena_S47_bc47__testmultiplegenomes.RAST.CDS.530 | -

Genes: Lelliottia_amnigena_S47_bc47__testmultiplegenomes.RAST.CDS.4851, Lelliottia_amnigena_S47_bc47__testmultiplegenomes.RAST.CDS.530, Lelliottia_amnigena_S47_bc47__testmultiplegenomes.RAST.CDS.887, Lelliottia_amnigena_S47_bc47__testmultiplegenomes.RAST.CDS.407, Lelliottia_amnigena_S47_bc47__testmultiplegenomes.RAST.CDS.3995, Lelliottia_amnigena_S47_bc47__testmultiplegenomes.RAST.CDS.203, Lelliottia_amnigena_S47_bc47__testmultiplegenomes.RAST.CDS.534, Lelliottia_amnigena_S47_bc47__testmultiplegenomes.RAST.CDS.531, Lelliottia_amnigena_S47_bc47__testmultiplegenomes.RAST.CDS.3994, Lelliottia_amnigena_S47_bc47__testmultiplegenomes.RAST.CDS.3993, Lelliottia_amnigena_S47_bc47__testmultiplegenomes.RAST.CDS.535